A KEGG organism pathway
Organism: Pseudomyrmex gracilis (graceful twig ant) (Eukaryotes > Animals > Insects > Hymenoptera)
Derived from the reference map by orthology, which does not show that the pathway is active here.

Genes:
* Fen1 (109855644): flap endonuclease 1 [K04799; EC 3.1.-.-]
* 109854737: DNA-dependent protein kinase catalytic subunit-like [K06642; EC 2.7.11.1]
* DNAlig4 (109860661): DNA ligase 4 [K10777; EC 6.5.1.1]
* mre11 (109856594): double-strand break repair protein MRE11 [K10865]
* 109852906: X-ray repair cross-complementing protein 6-like [K10884]
* 109861756: ATP-dependent DNA helicase 2 subunit 2 [K10885]
* 109854848: DNA-repair protein XRCC4 [K10886]

This pathway is Non-homologous end-joining - Pseudomyrmex gracilis (graceful twig ant).
KEGG pathway pgc03450
Class: Genetic Information Processing > Replication and repair
